MapMan bin: RNA processing > RNA surveillance > mRNA deadenylation-dependent decay > mRNA deadenylation
Species: Glycine max
Database: MapMan bin assignment (PLAZA 5.0)
Identifier: 16.4.2.1
Parent bin: RNA processing > RNA surveillance > mRNA deadenylation-dependent decay
Child terms with annotated genes: RNA processing > RNA surveillance > mRNA deadenylation-dependent decay > mRNA deadenylation > poly(A)-specific ribonuclease (PARN) (2); RNA processing > RNA surveillance > mRNA deadenylation-dependent decay > mRNA deadenylation > CCR4-NOT complex (28)

RNA processing > RNA surveillance > mRNA deadenylation-dependent decay > mRNA deadenylation > poly(A)-specific ribonuclease (PARN) (2):
LOC100808217 LOC100784997

RNA processing > RNA surveillance > mRNA deadenylation-dependent decay > mRNA deadenylation > CCR4-NOT complex (28):
Glyma.02G169700, Glyma.19G074150, LOC100500357, LOC100775270, LOC100776413, LOC100780204, LOC100780302, LOC100781759, LOC100783415, LOC100783662, LOC100783935, LOC100785965, LOC100790027, LOC100796804, LOC100801880, LOC100803794, LOC100805583, LOC100805811, LOC100806559, LOC100807026, LOC100807521, LOC100808935, LOC100811298, LOC100813427, LOC100817875,
LOC100818196, LOC100819202, LOC100819402
